A KEGG organism pathway
Organism: Burkholderia anthina (Prokaryotes > Bacteria > Betaproteobacteria > Burkholderia)
The steps and any description are KEGG's general ones. This genome's genes are matched to them by orthology.
Only part of this genome's gene assignments is listed here.

Reactions
* Phosphoenolpyruvate <=> 3-Phosphonopyruvate (R00661, EC 5.4.2.9). Catalysed by phosphoenolpyruvate phosphomutase: aepX (JFN94_23430).
* 3-Phosphonopyruvate => Phosphonoacetaldehyde. 3-Phosphonopyruvate <=> Phosphonoacetaldehyde + CO2 (R04053, EC 4.1.1.82). Catalysed by phosphonopyruvate decarboxylase: aepY (JFN94_23425).
* Phosphonoacetaldehyde => Phosphonoacetate. Phosphonoacetaldehyde + NAD+ + H2O <=> Phosphonoacetate + NADH + H+ (R04251, EC 1.2.1.-). Catalysed by phosphonoacetaldehyde dehydrogenase: phnY (JFN94_16080), phnY (JFN94_16830).
* Phosphonoacetate => Acetate. Phosphonoacetate + H2O <=> Acetate + Orthophosphate (R00318, EC 3.11.1.2). Catalysed by phosphonoacetate hydrolase: phnA (JFN94_16085), phnA (JFN94_16835).
* 2-Aminoethylphosphonate => Phosphonoacetaldehyde. 2-Aminoethylphosphonate + Pyruvate <=> Phosphonoacetaldehyde + L-Alanine (R04152, EC 2.6.1.37). Catalysed by 2-aminoethylphosphonate-pyruvate transaminase: JFN94_16105, JFN94_23420.

The pathway described above: Phosphonate and phosphinate metabolism - Burkholderia anthina
KEGG pathway bann00440
Class: Metabolism > Metabolism of other amino acids
